Alternate Carbon Metabolism in Calditerrivibrio nitroreducens DSM 19672
Subsystem of EMBL GEMs Calditerrivibrio nitroreducens DSM 19672, a genome-scale metabolic model of Calditerrivibrio nitroreducens DSM 19672. It holds 43 reactions and 46 genes.
The model file names no subsystems; reactions are grouped by the subsystem or pathway that their identifiers have in BiGG, VMH, KEGG or MetaCyc, so a group may be only a fragment of its pathway.

1. Arabinose-5-phosphate isomerase (A5PISO), EC 5.3.1.13
   D-Ribulose 5-phosphate <=> D-Arabinose 5-phosphate  (cytosol)
   Genes: WP_013451554.1

2. N-acetylmuramate 6-phosphate hydrolase (ACM6PH), EC 4.2.1.126
   N-acetylmuramate 6-phosphate + H2O => N-Acetyl-D-glucosamine 6-phosphate + D-Lactate  (cytosol)

3. N-acetylmannosamine 6-phosphate epimerase (AMANAPEr), EC 5.1.3.9
   N-Acetyl-D-mannosamine 6-phosphate <=> N-Acetyl-D-glucosamine 6-phosphate  (cytosol)

4. N-Acetylneuraminate lyase (ACNML), EC 4.1.3.3
   N-Acetylneuraminate => N-Acetyl-D-mannosamine + Pyruvate  (cytosol)

5. N-acetyl-D-mannosamine kinase (AMANK), EC 2.7.1.60
   N-Acetyl-D-mannosamine + ATP => N-Acetyl-D-mannosamine 6-phosphate + ADP + H+  (cytosol)
   Genes: WP_013451546.1

6. Methylisocitrate lyase (MCITL2), EC 4.1.3.30
   Methylisocitrate <=> Pyruvate + Succinate  (cytosol)

7. 3-oxoacid CoA-transferase (Succinyl-CoA: 3-methylbutanoate) (OCOAT2r)
   Succinyl-CoA + 3-Methylbutanoic acid <=> Succinate + Isovaleryl-CoA  (cytosol)

8. 4-methyl-2-oxopentaoate dehydrogenase (ferredoxin) (VOR1b)
   4-Methyl-2-oxopentanoate + CoA + Ferredoxin (oxidized form 4:2) <=> CO2 + H+ + Isovaleryl-CoA + Ferredoxin (reduced form 4:2)  (cytosol)
   Genes: WP_013450412.1 and WP_013450413.1 and WP_013450414.1 and WP_013450415.1

9. Pyruvate synthase (POR3b)
   2-Oxobutanoate + CoA + Ferredoxin (oxidized form 4:2) <=> CO2 + H+ + Propanoyl-CoA + Ferredoxin (reduced form 4:2)  (cytosol)
   Genes: WP_013450412.1 and WP_013450413.1 and WP_013450414.1 and WP_013450415.1

10. 3-methyl-2-oxobutanoate dehydrogenase (ferredoxin) (VOR2b)
   3-Methyl-2-oxobutanoate + CoA + Ferredoxin (oxidized form 4:2) <=> CO2 + H+ + Isobutyryl-CoA + Ferredoxin (reduced form 4:2)  (cytosol)
   Genes: WP_013450412.1 and WP_013450413.1 and WP_013450414.1 and WP_013450415.1

11. 3-methyl-2-oxopentanoate dehydrogenase (ferredoxin) (VOR3b)
   (S)-3-Methyl-2-oxopentanoate + CoA + Ferredoxin (oxidized form 4:2) <=> CO2 + H+ + 2-Methylbutanoyl-CoA + Ferredoxin (reduced form 4:2)  (cytosol)
   Genes: WP_013450412.1 and WP_013450413.1 and WP_013450414.1 and WP_013450415.1

12. 2-methylcitrate synthase (MCITS), EC 2.3.3.5
   H2O + Oxaloacetate + Propanoyl-CoA => 2-Methylcitrate + CoA + H+  (cytosol)
   Genes: WP_013451392.1

13. 2-methylcitrate dehydratase (MCITD), EC 4.2.1.79
   2-Methylcitrate => Cis-2-Methylaconitate + H2O  (cytosol)

14. 2-methylisocitrate dehydratase (MICITDr), EC 4.2.1.99
   Cis-2-Methylaconitate + H2O <=> Methylisocitrate  (cytosol)
   Genes: WP_013451110.1 or WP_013451188.1

15. Propanoyl-CoA: succinate CoA-transferase (PPCSCT), EC 2.8.3.1
   Propanoyl-CoA + Succinate => Propionate (n-C3:0) + Succinyl-CoA  (cytosol)
   Genes: WP_013450343.1

16. Acetate-CoA ligase (ADP-forming) (ACCOAL), EC 6.2.1.13
   ATP + CoA + Propionate (n-C3:0) => ADP + Phosphate + Propanoyl-CoA  (cytosol)
   Genes: WP_013450989.1

17. Phosphate acetyltransferase (PTA2), EC 2.3.1.8
   Phosphate + Propanoyl-CoA => CoA + Propanoyl phosphate  (cytosol)
   Genes: WP_013450890.1

18. Propionate kinase (PPAKr), EC 2.7.2.15
   ADP + Propanoyl phosphate <=> ATP + Propionate (n-C3:0)  (cytosol)
   Genes: WP_013450889.1

19. Methylmalonyl-CoA mutase (MMM)
   Succinyl-CoA => (S)-Methylmalonyl-CoA  (cytosol)
   Genes: WP_013450693.1

20. Methylmalonyl-CoA decarboxylase (MMCD), EC 4.1.1.9
   H+ + (S)-Methylmalonyl-CoA => CO2 + Propanoyl-CoA  (cytosol)

21. Methylmalonyl-CoA epimerase (MME), EC 5.1.99.1
   (R)-Methylmalonyl-CoA <=> (S)-Methylmalonyl-CoA  (cytosol)
   Genes: WP_013451170.1

22. Methylmalonyl-CoA mutase (MMM2), EC 5.4.99.2
   Succinyl-CoA => (R)-Methylmalonyl-CoA  (cytosol)
   Genes: WP_013450693.1

23. L-fucose isomerase (ARABDI), EC 5.3.1.3
   D Arabinose <=> D-Ribulose  (cytosol)
   Genes: WP_013450553.1

24. 3,5-cyclic-nucleotide phosphodiesterase (CDGUNPD)
   H2O + Cyclic diguanosine monophosphate => H+ + 5-Phosphoguanylyl(3->5)guanosine  (cytosol)
   Genes: WP_013450314.1 or WP_013450776.1 or WP_013450921.1 or WP_013451513.1 or WP_013451663.1 or WP_013451757.1 or WP_013452162.1

25. D(-)-tartrate dehydratase (DTARTD), EC 4.2.1.81
   D-tartrate => H2O + Oxaloacetate  (cytosol)
   Genes: WP_013451111.1

26. Beta-fructofuranosidase (FFSD), EC 3.2.1.26
   H2O + Sucrose 6-phosphate => D-Fructose + D-Glucose 6-phosphate  (cytosol)

27. Xylose isomerase (XYLI2), EC 5.3.1.5
   D-Glucose <=> D-Fructose  (cytosol)

28. Phosphoglucomutase (PGMT), EC 5.4.2.5
   D-Glucose 1-phosphate <=> D-Glucose 6-phosphate  (cytosol)
   Genes: WP_013452091.1 or WP_013452153.1

29. Fructose-1-phosphate kinase (FRUK), EC 2.7.1.56
   ATP + D-Fructose 1-phosphate => ADP + D-Fructose 1,6-bisphosphate + H+  (cytosol)

30. Glycerol-3-phosphate dehydrogenase (NADP) (G3PD2), EC 1.1.1.94
   Glycerol 3-phosphate + NADP+ <=> Dihydroxyacetone phosphate + H+ + NADPH  (cytosol)
   Genes: WP_013451083.1

31. Alkaline phosphatase (ALKP), EC 3.1.3.2
   Dihydroxyacetone phosphate + H2O => Dihydroxyacetone + Phosphate  (cytosol)
   Genes: WP_013451736.1

32. Tagatose-bisphosphate aldolase (TGBPA), EC 4.1.2.40
   D-Tagatose 1,6-biphosphate <=> Dihydroxyacetone phosphate + Glyceraldehyde 3-phosphate  (cytosol)

33. Galactitol-1-phosphate dehydrogenase (GLTPD), EC 1.1.1.251, 1.1.1.
   Galactitol 1-phosphate + NAD+ <=> H+ + NADH + D-Tagatose 6-phosphate  (cytosol)

34. Phosphofructokinase (PFK_2), EC 2.7.1.56
   ATP + D-Tagatose 6-phosphate => ADP + H+ + D-Tagatose 1,6-biphosphate  (cytosol)
   Genes: WP_013451336.1

35. Glucuronate 1-phosphate phosphatase (periplasm) (GUR1PPpp)
   D-Glucuronate 1-phosphate + H2O => D-Glucuronate + Phosphate  (periplasm)

36. Hydroxypyruvate reductase (NADH) (HPYRRx), EC 1.1.1.81
   H+ + Hydroxypyruvate + NADH => (R)-Glycerate + NAD+  (cytosol)
   Genes: WP_013450336.1 or WP_013451252.1

37. Ketoinositol reductase (INOSR)
   Myo-Inositol + NADP+ <=> H+ + NADPH + 2-Inosose  (cytosol)

38. Phenylacetate-CoA ligase (PACCOAL), EC 6.2.1.30
   ATP + CoA + Phenylacetic acid => AMP + Phenylacetyl-CoA + Diphosphate  (cytosol)
   Genes: WP_013451013.1 or WP_013451021.1 or WP_013451935.1

39. Phosphoglycolate phosphatase (PGLYCP), EC 3.1.3.18
   2-Phosphoglycolate + H2O => Glycolate + Phosphate  (cytosol)
   Genes: WP_013450874.1 or WP_013450905.1 or WP_013451318.1

40. Phosphomannomutase (PMANM), EC 5.4.2.8
   D-Mannose 1-phosphate <=> D-Mannose 6-phosphate  (cytosol)
   Genes: WP_013451501.1

41. Mannose-6-phosphate isomerase (MAN6PI), EC 5.3.1.8
   D-Mannose 6-phosphate <=> D-Fructose 6-phosphate  (cytosol)
   Genes: WP_013451115.1 or WP_013451292.1 or WP_013451304.1

42. UDPglucose 4-epimerase (UDPG4E), EC 5.1.3.2
   UDPglucose <=> UDPgalactose  (cytosol)
   Genes: WP_013450256.1 or WP_013450296.1 or WP_013450833.1 or WP_013451281.1

43. UDPglucose--hexose-1-phosphate uridylyltransferase (UGLT), EC 2.7.7.12
   Alpha-D-Galactose 1-phosphate + UDPglucose <=> D-Glucose 1-phosphate + UDPgalactose  (cytosol)
   Genes: WP_013451761.1

Genes: WP_013451554.1, WP_013450989.1, WP_013451736.1, WP_013451546.1, WP_013450553.1, WP_013450314.1, WP_013450776.1, WP_013450921.1, WP_013451513.1, WP_013451663.1, WP_013451757.1, WP_013452162.1, WP_013451111.1, WP_013451083.1, WP_013450336.1, WP_013451252.1, WP_013451115.1, WP_013451292.1, WP_013451304.1, WP_013451392.1, WP_013451110.1, WP_013451188.1, WP_013451170.1, WP_013450693.1, WP_013451013.1, WP_013451021.1, WP_013451935.1, WP_013451336.1, WP_013450874.1, WP_013450905.1, WP_013451318.1, WP_013452091.1, WP_013452153.1, WP_013451501.1, WP_013450412.1, WP_013450413.1, WP_013450414.1, WP_013450415.1, WP_013450889.1, WP_013450343.1, WP_013450890.1, WP_013450256.1, WP_013450296.1, WP_013450833.1, WP_013451281.1, WP_013451761.1